One subsystem of Gemmobacter-aquarius (paromita98/RECONSTRUCTION-OF-GENOME-SCALE-METABOLIC-MODEL), a genome-scale metabolic model of Paragemmobacter aquarius: 42 reactions and 10 genes.

1. ATP:D-glucose 6-phosphotransferase, EC 2.7.1.1, 2.7.1.2
   D-Glucose + ATP -> H+ + ADP + D-glucose-6-phosphate  (cytosol)

2. D-glucose-6-phosphate aldose-ketose-isomerase, EC 5.3.1.9
   D-glucose-6-phosphate <-> D-fructose-6-phosphate  (cytosol)
   Genes: NZ_CP028918_1_1829384_1827819

3. ATP:D-fructose-6-phosphate 1-phosphotransferase, EC 2.7.1.11
   ATP + D-fructose-6-phosphate -> H+ + ADP + D-fructose-1,6-bisphosphate  (cytosol)

4. D-fructose-1,6-bisphosphate D-glyceraldehyde-3-phosphate-lyase (glycerone-phosphate-forming), EC 4.1.2.13, 4.1.2.7
   D-fructose-1,6-bisphosphate <-> Glycerone-phosphate + Glyceraldehyde3-phosphate  (cytosol)

5. D-glyceraldehyde-3-phosphate aldose-ketose-isomerase, EC 5.3.1.1
   Glyceraldehyde3-phosphate <-> Glycerone-phosphate  (cytosol)
   Genes: NZ_CP028918_1_1988182_1988919

6. Sedoheptulose 1,7-bisphosphate D-glyceraldehyde-3-phosphate-lyase, EC 4.1.2.13, 4.1.2.7
   Sedoheptulose 1,7-bisphosphate <-> Glycerone-phosphate + D-Erythrose4-phosphate  (cytosol)

7. D-Fructose 1-phosphate D-glyceraldehyde-3-phosphate-lyase, EC 4.1.2.13, 4.1.2.7
   D-fructose-1-phosphate <-> Glycerone-phosphate + D-Glyceraldehyde  (cytosol)

8. beta-D-fructose-1,6-bisphosphate D-glyceraldehyde-3-phosphate-lyase (glycerone-phosphate-forming), EC 4.1.2.13, 4.1.2.7
   1,6-di-O-phosphonato-beta-D-fructofuranose <-> Glycerone-phosphate + Glyceraldehyde3-phosphate  (cytosol)

9. D-Glyceraldehyde-3-phosphate:NAD+ oxidoreductase(phosphorylating), EC 1.2.1.12
   Phosphate + NAD + Glyceraldehyde3-phosphate <-> H+ + NADH + 1,3-Bisphospho-D-glycerate  (cytosol)
   Genes: NZ_CP028918_1_1634859_1633861 or NZ_CP028918_1_1636116_1635121 or NZ_CP028918_1_191652_190681 or NZ_CP028918_1_2988069_2987092

10. ATP:3-phospho-D-glycerate 1-phosphotransferase, EC 2.7.2.3
   ATP + 3-Phosphoglycerate <-> ADP + 1,3-Bisphospho-D-glycerate  (cytosol)
   Genes: NZ_CP028918_1_2244427_2245563

11. CTP:D-fructose-6-phosphate 1-phosphotransferase, EC 2.7.1.11
   CTP + D-fructose-6-phosphate -> H+ + CDP + D-fructose-1,6-bisphosphate  (cytosol)

12. CTP:pyruvate 2-O-phosphotransferase, EC 2.7.1.40
   H+ + Phosphoenolpyruvate + CDP -> Pyruvate + CTP  (cytosol)
   Genes: NZ_CP028918_1_3354688_3356082

13. CTP:Sedoheptulose 7-phosphate 1-phosphotransferase, EC 2.7.1.11
   CTP + Sedoheptulose7-phosphate -> H+ + CDP + Sedoheptulose 1,7-bisphosphate  (cytosol)

14. CTP:D-Tagatose 6-phosphate 1-phosphotransferase, EC 2.7.1.11
   CTP + D-Tagatose 6-phosphate -> H+ + CDP + D-Tagatose 1,6-biphosphate  (cytosol)

15. CTP:D-fructose-6-phosphate 1-phosphotransferase, EC 2.7.1.11
   CTP + 6-O-phosphonato-beta-D-fructofuranose -> H+ + CDP + 1,6-di-O-phosphonato-beta-D-fructofuranose  (cytosol)

16. UTP:D-fructose-6-phosphate 1-phosphotransferase, EC 2.7.1.11
   UTP + D-fructose-6-phosphate -> H+ + UDP + D-fructose-1,6-bisphosphate  (cytosol)

17. ITP:D-fructose-6-phosphate 1-phosphotransferase, EC 2.7.1.11
   ITP + D-fructose-6-phosphate -> H+ + IDP + D-fructose-1,6-bisphosphate  (cytosol)

18. ITP:pyruvate 2-O-phosphotransferase, EC 2.7.1.40
   H+ + Phosphoenolpyruvate + IDP -> Pyruvate + ITP  (cytosol)
   Genes: NZ_CP028918_1_3354688_3356082

19. ITP:Sedoheptulose 7-phosphate 1-phosphotransferase, EC 2.7.1.11
   ITP + Sedoheptulose7-phosphate -> H+ + IDP + Sedoheptulose 1,7-bisphosphate  (cytosol)

20. ITP:D-Tagatose 6-phosphate 1-phosphotransferase, EC 2.7.1.11
   ITP + D-Tagatose 6-phosphate -> H+ + IDP + D-Tagatose 1,6-biphosphate  (cytosol)

21. ITP:D-fructose-6-phosphate 1-phosphotransferase, EC 2.7.1.11
   ITP + 6-O-phosphonato-beta-D-fructofuranose -> H+ + IDP + 1,6-di-O-phosphonato-beta-D-fructofuranose  (cytosol)

22. beta-D-Glucose 6-phosphate ketol-isomerase, EC 5.3.1.9
   beta-D-Glucose 6-phosphate <-> D-fructose-6-phosphate  (cytosol)
   Genes: NZ_CP028918_1_1829384_1827819

23. alpha-D-Glucose 6-phosphate ketol-isomerase, EC 5.3.1.9
   D-glucose-6-phosphate <-> beta-D-Glucose 6-phosphate  (cytosol)
   Genes: NZ_CP028918_1_1829384_1827819

24. 2-phospho-D-glycerate hydro-lyase (phosphoenolpyruvate-forming), EC 4.2.1.11
   2-Phospho-D-glycerate <-> H2O + Phosphoenolpyruvate  (cytosol)
   Genes: NZ_CP028918_1_2236791_2238062

25. ATP:pyruvate 2-O-phosphotransferase, EC 2.7.1.40
   H+ + ADP + Phosphoenolpyruvate -> Pyruvate + ATP  (cytosol)
   Genes: NZ_CP028918_1_3354688_3356082

26. GTP:pyruvate 2-O-phosphotransferase, EC 2.7.1.40
   H+ + Phosphoenolpyruvate + GDP -> Pyruvate + GTP  (cytosol)
   Genes: NZ_CP028918_1_3354688_3356082

27. UTP:pyruvate 2-O-phosphotransferase, EC 2.7.1.40
   H+ + UDP + Phosphoenolpyruvate -> Pyruvate + UTP  (cytosol)
   Genes: NZ_CP028918_1_3354688_3356082

28. UTP:Sedoheptulose 7-phosphate 1-phosphotransferase, EC 2.7.1.11
   UTP + Sedoheptulose7-phosphate -> H+ + UDP + Sedoheptulose 1,7-bisphosphate  (cytosol)

29. UTP:D-Tagatose 6-phosphate 1-phosphotransferase, EC 2.7.1.11
   UTP + D-Tagatose 6-phosphate -> H+ + UDP + D-Tagatose 1,6-biphosphate  (cytosol)

30. UTP:D-fructose-6-phosphate 1-phosphotransferase, EC 2.7.1.11
   UTP + 6-O-phosphonato-beta-D-fructofuranose -> H+ + UDP + 1,6-di-O-phosphonato-beta-D-fructofuranose  (cytosol)

31. dATP:pyruvate 2-O-phosphotransferase, EC 2.7.1.40
   H+ + Phosphoenolpyruvate + dADP -> Pyruvate + dATP  (cytosol)
   Genes: NZ_CP028918_1_3354688_3356082

32. dGTP:pyruvate 2-O-phosphotransferase, EC 2.7.1.40
   H+ + Phosphoenolpyruvate + dGDP -> Pyruvate + dGTP  (cytosol)
   Genes: NZ_CP028918_1_3354688_3356082

33. NTP:pyruvate O2-phosphotransferase, EC 2.7.1.40
   H+ + Phosphoenolpyruvate + NDP -> Pyruvate + NTP  (cytosol)
   Genes: NZ_CP028918_1_3354688_3356082

34. 2,3-bisphospho-D-glycerate 2-phosphohydrolase, EC 5.4.2.11, 3.1.3.13
   H2O + DPG -> Phosphate + 2 H+ + 3-Phosphoglycerate  (cytosol)

35. 2-Phospho-D-glycerate 2,3-phosphomutase, EC 5.4.2.12
   2-Phospho-D-glycerate <-> 3-Phosphoglycerate  (cytosol)
   Genes: NZ_CP028918_1_232862_234373

36. ATP:beta-D-glucose 6-phosphotransferase, EC 2.7.1.1, 2.7.1.2
   beta-D-Glucose + ATP -> H+ + ADP + beta-D-Glucose 6-phosphate  (cytosol)

37. ATP:Sedoheptulose 7-phosphate 1-phosphotransferase, EC 2.7.1.11
   ATP + Sedoheptulose7-phosphate -> H+ + ADP + Sedoheptulose 1,7-bisphosphate  (cytosol)

38. ATP:D-tagatose-6-phosphate 1-phosphotransferase, EC 2.7.1.11
   ATP + D-Tagatose 6-phosphate -> H+ + ADP + D-Tagatose 1,6-biphosphate  (cytosol)

39. 3-Phospho-D-erythronate hydro-lyase, EC 4.2.1.11
   3-Phospho-D-erythronate <-> H2O + Phosphoenol-4-deoxy-3-tetrulosonate  (cytosol)
   Genes: NZ_CP028918_1_2236791_2238062

40. ATP:alpha-D-glucose 6-phosphotransferase, EC 2.7.1.1, 2.7.1.2
   ATP + ALPHA-D-GLUCOSE -> H+ + ADP + 6-O-phosphonato-alpha-D-glucopyranose  (cytosol)

41. alpha-D-Glucose 6-phosphate ketol-isomerase, EC 5.3.1.9
   6-O-phosphonato-alpha-D-glucopyranose <-> 6-O-phosphonato-beta-D-fructofuranose  (cytosol)
   Genes: NZ_CP028918_1_1829384_1827819

42. ATP:D-fructose-6-phosphate 1-phosphotransferase, EC 2.7.1.11
   ATP + 6-O-phosphonato-beta-D-fructofuranose -> H+ + ADP + 1,6-di-O-phosphonato-beta-D-fructofuranose  (cytosol)

Subsystem: glycolysis III (from glucose)